# protein > postranslational modification > kinase;protein > postranslational modification;RNA

Organism: Chlamydomonas reinhardtii
Source: MapMan bin assignment (MapMan 3, JGI v5.5)

protein > postranslational modification > kinase;protein > postranslational modification;RNA > processing (1):
CHLRE_06g248850v5

Parent bin: protein > postranslational modification > kinase;protein
Child terms with annotated genes: protein > postranslational modification > kinase;protein > postranslational modification;RNA > processing (1)
